Protein glycosylation in Halorubrum distributum JCM 9100

Class: Protein modification. Proteins placed by automatic annotation (unreviewed entries).

Other members. Genes: C465_04364 (M0EXK9)
